Nucleotide metabolism > purines > catabolism > guanosine deaminase (GSDA)
Brassica rapa, MapMan bin assignment (PLAZA 5.0)

Identifier: 6.1.5.2
Parent bin: Nucleotide metabolism > purines > catabolism

Genes assigned to this bin (2):
- BraA03t12584Z
- BraA06t26700Z
